A KEGG organism pathway
Organism: Acetivibrio thermocellus ATCC 27405 (Prokaryotes > Bacteria > Clostridia > Acetivibrio)
Projected from a reference pathway through KEGG orthologs, so not all of it need apply to this organism.

Reactions:
  1-Hydroxymethylnaphthalene => 1-Naphthaldehyde. 1-Hydroxymethylnaphthalene + NAD+ <=> 1-Naphthaldehyde + NADH + H+ (R06917, EC 1.1.1.1). Catalysed by acetaldehyde dehydrogenase / alcohol dehydrogenase: Cthe_0423.
  (2-Naphthyl)methanol => 2-Naphthaldehyde. (2-Naphthyl)methanol + NAD+ <=> 2-Naphthaldehyde + NADH + H+ (R06927, EC 1.1.1.1). Catalysed by acetaldehyde dehydrogenase / alcohol dehydrogenase: Cthe_0423.

Name of this pathway: Naphthalene degradation - Acetivibrio thermocellus ATCC 27405
KEGG pathway cth00626
Class: Metabolism > Xenobiotics biodegradation and metabolism
